Ethylbenzene degradation - Thermomonospora curvata
KEGG pathway tcu00642
Organism: Thermomonospora curvata (Prokaryotes > Bacteria > Actinomycetota > Thermomonospora)
Projected from a reference pathway through KEGG orthologs, so not all of it need apply to this organism.
Class: Metabolism > Xenobiotics biodegradation and metabolism

[Reactions]
* Benzoylacetyl-CoA => Acetyl-CoA + Benzoyl-CoA. Benzoylacetyl-CoA + CoA <=> Benzoyl-CoA + Acetyl-CoA (R05506, EC 2.3.1.16). Catalysed by acetyl-CoA acyltransferase: Tcur_1760.
* 2-Hydroxy-6-oxo-octa-2,4-dienoate => 2-Hydroxy-2,4-pentadienoate + Propanoate. 2-Hydroxy-6-oxo-octa-2,4-dienoate + H2O <=> 2-Hydroxy-2,4-pentadienoate + Propanoate (R05366, EC 3.7.1.-). Catalysed by 2-hydroxy-6-oxo-octa-2,4-dienoate hydrolase: Tcur_0531.
